microcephalic osteodysplastic primordial dwarfism type I
Mus musculus, Rat Genome Database disease ontology annotations

An osteochondrodysplasia that is a form of microcephalic osteodysplastic primordial dwarfism that is characterized by dwarfism, microcephaly, mental retardation, brain malformations, and ocular, auditory sensory deficits and that has material basis in homozygous or compound heterozygous mutation in the RNU4ATAC gene, encoding a small nuclear RNA component of the U12-dependent spliceosome, on chromosome 2q14.2.

Identifier: DOID:0060608
Synonyms: brachymelic primordial dwarfism; cephaloskeletal dysplasia; low-birth-weight dwarfism with skeletal dysplasia; microcephalic osteodysplastic primordial dwarfism type 1; MOPD 1; MOPD1
Parent terms: is a autosomal recessive disease; is a Microcephalic Osteodysplastic Primordial Dwarfism
Evidence codes: ISO sequence orthology

Genes annotated directly (2):
- Myh7 (myosin, heavy polypeptide 7, cardiac muscle, beta): ISO from ClinVar PMID:22958901
- Ryr2 (ryanodine receptor 2, cardiac): ISO from ClinVar PMID:25741868
